Staurosporine biosynthesis - Chromobacterium phragmitis IIBBL 274-1
KEGG pathway chrb00404
Organism: Chromobacterium phragmitis IIBBL 274-1 (Prokaryotes > Bacteria > Betaproteobacteria > Chromobacterium)
The steps and any description are KEGG's general ones. This genome's genes are matched to them by orthology.
Class: Metabolism > Biosynthesis of other secondary metabolites

Violacein biosynthesis, tryptophan => violacein (module M00808, complete in this genome):
1) L-Tryptophan => IPA imine. L-Tryptophan + Oxygen <=> IPA imine + Hydrogen peroxide (R11119, EC 1.4.3.-). Catalysed by tryptophan oxidase VioA: DK843_06520.
2) IPA imine => Protodeoxyviolaceinic acid. 2 IPA imine <=> Protodeoxyviolaceinic acid (R11131). Catalysed by violacein biosynthesis protein VioB: vioB (DK843_06515); violacein biosynthesis protein VioE: vioE (DK843_06500).
3) Protodeoxyviolaceinic acid => Protoviolaceinic acid. Protodeoxyviolaceinic acid + NADPH + Oxygen + H+ <=> Protoviolaceinic acid + NADP+ + H2O (R11134, EC 1.14.13.217). Catalysed by protodeoxyviolaceinate monooxygenase: DK843_06505.
4) Protoviolaceinic acid <=> Violaceinic acid. Protoviolaceinic acid + Oxygen + NADPH + H+ <=> Violaceinic acid + NADP+ + H2O (R11135, EC 1.14.13.224). Catalysed by violacein synthase: DK843_06510.
5) Violaceinic acid => Violacein. Violaceinic acid + Oxygen <=> Violacein + CO2 + H2O (R11136). Non-enzymatic.

Further reactions:
- Protodeoxyviolaceinic acid <=> Deoxyviolaceinic acid. Protodeoxyviolaceinic acid + Oxygen + NADPH + H+ <=> Deoxyviolaceinic acid + NADP+ + H2O (R11132, EC 1.14.13.224). Catalysed by violacein synthase: DK843_06510.
- Protodeoxyviolaceinic acid => Protoviolaceinic acid. Protodeoxyviolaceinic acid + NADH + H+ + Oxygen <=> Protoviolaceinic acid + NAD+ + H2O (R11158, EC 1.14.13.217). Catalysed by protodeoxyviolaceinate monooxygenase: DK843_06505.
- Protoviolaceinic acid <=> Violaceinic acid. Protoviolaceinic acid + Oxygen + NADH + H+ <=> Violaceinic acid + NAD+ + H2O (R11373, EC 1.14.13.224). Catalysed by violacein synthase: DK843_06510.
- Protodeoxyviolaceinic acid <=> Deoxyviolaceinic acid. Protodeoxyviolaceinic acid + Oxygen + NADH + H+ <=> Deoxyviolaceinic acid + NAD+ + H2O (R11374, EC 1.14.13.224). Catalysed by violacein synthase: DK843_06510.

Modules complete in this genome:
- Violacein biosynthesis, tryptophan => violacein (M00808)
